Cell cycle organisation > organellar DNA replication > DNA recombination > recombination mediator (Whirly)
Oryza sativa ssp. japonica, MapMan bin assignment (PLAZA 5.0)

Identifier: 13.5.7.1
Parent bin: Cell cycle organisation > organellar DNA replication > DNA recombination

Genes assigned to this bin (2):
- LOC4328365 (single-stranded DNA-binding protein WHY2, mitochondrial)
- LOC4340109 (single-stranded DNA-binding protein WHY1, chloroplastic)
